Nucleotide Metabolism in Halomonas saccharevitans CGMCC 1 6493
Subsystem of EMBL GEMs Halomonas saccharevitans CGMCC 1 6493, a genome-scale metabolic model of Halomonas saccharevitans CGMCC 1 6493. It holds 3 reactions and 2 genes.
The model file names no subsystems; reactions are grouped by the subsystem or pathway that their identifiers have in BiGG, VMH, KEGG or MetaCyc, so a group may be only a fragment of its pathway.

reaction | equation | compartment | EC | gene rule | PMID
5-Methylcytosine aminohydrolase | H+ + H2O + 5-Methylcytosine ⇌ Ammonium + Thymine | cytosol | 3.5.4.1 | WP_089847340.1 | -
Nicotinamide adenine dinucleotide phosphate cyclase | Nicotinamide adenine dinucleotide phosphate → NMN + 3',5'-cyclic adenosine monophosphate-2'-phosphate | cytosol | - | WP_089848113.1 | -
3',5'-cyclic adenylate-2'-phosphate 2'-phosphatase | H2O + 3',5'-cyclic adenosine monophosphate-2'-phosphate → CAMP + H+ + Phosphate | cytosol | - | - | -

Genes: WP_089847340.1, WP_089848113.1